Plant polysaccharide degradation in Blautia hansenii VPI C7 24 DSM 20583
Subsystem of AGORA2 Blautia hansenii VPI C7 24 DSM 20583, a genome-scale metabolic model of Blautia hansenii VPI C7 24 DSM 20583, version 2.01. It holds 5 reactions and 5 genes.

reaction | equation | compartment | EC | gene rule | PMID
a-galactosidase (stachyose) | H2O + Stachyose <-> D-Galactose + Raffinose | cytosol | 3.2.1.22 | 537007.6.peg.88 | -
Raffinose galactohydrolase | H2O + Raffinose -> D-Galactose + Sucrose | cytosol | 3.2.1.22 | 537007.6.peg.88 | -
sucrose hydrolyzing enzyme | H2O + Sucrose -> D-Fructose + D-glucose | cytosol | 3.2.1.26 | 537007.6.peg.1764 | -
raffinose hydrolyzing enzyme | H2O + Raffinose -> D-Fructose + Melibiose | cytosol | 3.2.1.26 | 537007.6.peg.142 or 537007.6.peg.2096 or 537007.6.peg.81 | -
a-galactosidase (melibiose) | H2O + Melibiose -> D-Galactose + D-glucose | cytosol | 3.2.1.22 | 537007.6.peg.88 | -

Genes: 537007.6.peg.88, 537007.6.peg.142, 537007.6.peg.2096, 537007.6.peg.81, 537007.6.peg.1764